Clusters of the STRING functional association network
Organism: Chondrus crispus

SNF2-like, N-terminal domain superfamily, and Formation of Incision Complex in GG-NER: R7Q275_CHOCR, R7Q450_CHOCR, R7Q4W8_CHOCR, R7Q7Z4_CHOCR, R7Q9R4_CHOCR, R7QA25_CHOCR, R7QA79_CHOCR, R7QAT8_CHOCR, R7QBU3_CHOCR, R7QF22_CHOCR, R7QHI9_CHOCR, R7QJV5_CHOCR, R7QMC9_CHOCR, R7QPB5_CHOCR, R7QSK5_CHOCR, S0F3K3_CHOCR
Probable metalloprotease EGY1-like, and SNF2-like, N-terminal domain superfamily: R7Q275_CHOCR, R7Q4W8_CHOCR, R7Q7Z4_CHOCR, R7QF22_CHOCR, R7QSK5_CHOCR
Mixed, incl. Transglutaminase-like, and Protein ADP-ribosylation: R7Q450_CHOCR, R7QA25_CHOCR, R7QAT8_CHOCR, R7QBU3_CHOCR, R7QHI9_CHOCR
Mixed, incl. SWIB/MDM2 domain, and SWIRM domain: R7Q3C6_CHOCR, R7Q3S0_CHOCR, R7Q481_CHOCR, R7QDF0_CHOCR, R7QDI3_CHOCR, R7QG43_CHOCR, R7QH36_CHOCR, R7QKX3_CHOCR, R7QM51_CHOCR, R7QM61_CHOCR, R7QQ29_CHOCR, R7QTW3_CHOCR
SWIRM domain, and SNF5/SMARCB1/INI1: R7Q3C6_CHOCR, R7Q3S0_CHOCR, R7Q481_CHOCR, R7QG43_CHOCR, R7QKX3_CHOCR, R7QTW3_CHOCR
Ribosomal protein: rpl21, rps10, rps9, rpl36, rps8, rpl19, rps12, rps11, rps14, rps2, rpl27, rpl5, rps7, rpoA, rpl9, rpl31, rps17, rpl20, R7Q4U9_CHOCR, R7Q7R1_CHOCR, R7Q7S1_CHOCR, R7QK48_CHOCR, R7QKX9_CHOCR, R7QP79_CHOCR, R7QRC1_CHOCR, R7QSW9_CHOCR
Mixed, incl. Regulation of protein acetylation, and Von Willebrand factor, type A: R7Q3A9_CHOCR, R7Q3X6_CHOCR, R7Q4P5_CHOCR, R7Q582_CHOCR, R7QD84_CHOCR, R7QDH8_CHOCR, R7QFU2_CHOCR, R7QIJ0_CHOCR, R7QQ24_CHOCR, R7QTI6_CHOCR, S0F2V5_CHOCR
Mixed, incl. Regulation of protein acetylation, and FAT domain: R7Q4P5_CHOCR, R7Q582_CHOCR, R7QD84_CHOCR, R7QQ24_CHOCR, R7QTI6_CHOCR, S0F2V5_CHOCR
Mixed, incl. L28p-like, and Ribosomal protein S8: rpl21, rpl36, rps8, rpl19, rpl27, rpl9, rpl31, rpl20, R7Q4U9_CHOCR, R7QK48_CHOCR, R7QSW9_CHOCR
DNA-directed RNA polymerase complex, and Transcription factor TFIIB: rpoB, rpoC1, rpoC2, R7Q2Z9_CHOCR, R7Q414_CHOCR, R7Q4E5_CHOCR, R7Q6F3_CHOCR, R7Q6V5_CHOCR, R7Q6W0_CHOCR, R7Q6Z9_CHOCR, R7Q7Q8_CHOCR, R7Q7W5_CHOCR, R7Q867_CHOCR, R7Q8Y3_CHOCR, R7Q989_CHOCR, R7Q9A1_CHOCR, R7Q9L1_CHOCR, R7QAB3_CHOCR, R7QB16_CHOCR, R7QB25_CHOCR, R7QC81_CHOCR, R7QCA5_CHOCR, R7QCC1_CHOCR, R7QCX5_CHOCR, R7QD67_CHOCR, R7QDE6_CHOCR, R7QDZ3_CHOCR, R7QEZ4_CHOCR, R7QGF0_CHOCR, R7QGI6_CHOCR, R7QGI7_CHOCR, R7QHV4_CHOCR, R7QI85_CHOCR, R7QIC0_CHOCR, R7QJK0_CHOCR, R7QK29_CHOCR, R7QKK4_CHOCR, R7QKX5_CHOCR, R7QLI7_CHOCR, R7QMC6_CHOCR, R7QMZ9_CHOCR, R7QNA6_CHOCR, R7QPJ0_CHOCR, R7QPU5_CHOCR, R7QQ09_CHOCR, R7QQ93_CHOCR, R7QR74_CHOCR, R7QRW5_CHOCR, R7QTB8_CHOCR
Basal transcription factors, and Transcription factor TFIID complex: R7Q414_CHOCR, R7Q4E5_CHOCR, R7Q6F3_CHOCR, R7Q6V5_CHOCR, R7Q6W0_CHOCR, R7Q6Z9_CHOCR, R7Q7Q8_CHOCR, R7Q8Y3_CHOCR, R7Q9A1_CHOCR, R7QB16_CHOCR, R7QB25_CHOCR, R7QC81_CHOCR, R7QCC1_CHOCR, R7QDE6_CHOCR, R7QGF0_CHOCR, R7QGI6_CHOCR, R7QGI7_CHOCR, R7QIC0_CHOCR, R7QJK0_CHOCR, R7QKK4_CHOCR, R7QKX5_CHOCR, R7QLI7_CHOCR, R7QNA6_CHOCR, R7QRW5_CHOCR, R7QTB8_CHOCR
Basal transcription factors: R7Q414_CHOCR, R7Q4E5_CHOCR, R7Q6V5_CHOCR, R7Q6W0_CHOCR, R7Q6Z9_CHOCR, R7Q7Q8_CHOCR, R7QB16_CHOCR, R7QB25_CHOCR, R7QC81_CHOCR, R7QCC1_CHOCR, R7QDE6_CHOCR, R7QGF0_CHOCR, R7QGI6_CHOCR, R7QIC0_CHOCR, R7QJK0_CHOCR, R7QKK4_CHOCR, R7QKX5_CHOCR, R7QLI7_CHOCR, R7QNA6_CHOCR, R7QRW5_CHOCR
Transcription factor TFIIH holo complex, and Transcription factor TFIIE complex: R7Q6W0_CHOCR, R7Q7Q8_CHOCR, R7QB16_CHOCR, R7QDE6_CHOCR, R7QIC0_CHOCR, R7QKX5_CHOCR, R7QLI7_CHOCR, R7QRW5_CHOCR
Mixed, incl. Ribosomal L28 family, and Ribosomal protein L9/RNase H1, N-terminal: rpl21, rpl19, rpl27, rpl9, rpl20, R7QSW9_CHOCR
RNA polymerase II preinitiation complex assembly: R7Q414_CHOCR, R7Q4E5_CHOCR, R7Q6V5_CHOCR, R7QB25_CHOCR, R7QJK0_CHOCR
RNA Polymerase III Transcription Initiation, and RNA polymerase I complex: R7Q2Z9_CHOCR, R7Q7W5_CHOCR, R7Q867_CHOCR, R7Q989_CHOCR, R7Q9L1_CHOCR, R7QAB3_CHOCR, R7QCA5_CHOCR, R7QCX5_CHOCR, R7QD67_CHOCR, R7QDZ3_CHOCR, R7QHV4_CHOCR, R7QI85_CHOCR, R7QK29_CHOCR, R7QMC6_CHOCR, R7QMZ9_CHOCR, R7QPJ0_CHOCR, R7QPU5_CHOCR, R7QQ09_CHOCR, R7QQ93_CHOCR, R7QR74_CHOCR
RNA polymerase III complex, and Transcription by RNA polymerase I: R7Q7W5_CHOCR, R7Q867_CHOCR, R7Q9L1_CHOCR, R7QAB3_CHOCR, R7QCA5_CHOCR, R7QCX5_CHOCR, R7QD67_CHOCR, R7QDZ3_CHOCR, R7QHV4_CHOCR, R7QI85_CHOCR, R7QK29_CHOCR, R7QMZ9_CHOCR, R7QPJ0_CHOCR, R7QPU5_CHOCR, R7QR74_CHOCR
RNA polymerase III complex: R7Q867_CHOCR, R7QAB3_CHOCR, R7QDZ3_CHOCR, R7QMZ9_CHOCR, R7QPU5_CHOCR, R7QR74_CHOCR
Transcription by RNA polymerase I: R7Q7W5_CHOCR, R7QHV4_CHOCR, R7QI85_CHOCR, R7QK29_CHOCR, R7QPJ0_CHOCR
RNA Polymerase II Transcription Elongation, and FACT complex: R7Q0U1_CHOCR, R7Q1N9_CHOCR, R7Q4H1_CHOCR, R7Q9Q7_CHOCR, R7QA03_CHOCR, R7QAA3_CHOCR, R7QB84_CHOCR, R7QCF9_CHOCR, R7QDA7_CHOCR, R7QDT2_CHOCR, R7QG91_CHOCR, R7QHY8_CHOCR, R7QID0_CHOCR, R7QJ96_CHOCR, R7QJS3_CHOCR, R7QKQ8_CHOCR, R7QLG5_CHOCR, R7QML6_CHOCR, R7QPA8_CHOCR, R7QQF8_CHOCR, R7QQX4_CHOCR, R7QRE3_CHOCR, R7QRF8_CHOCR
RNA Polymerase II Transcription Elongation: R7Q0U1_CHOCR, R7Q1N9_CHOCR, R7Q4H1_CHOCR, R7QA03_CHOCR, R7QB84_CHOCR, R7QCF9_CHOCR, R7QDA7_CHOCR, R7QG91_CHOCR, R7QHY8_CHOCR, R7QID0_CHOCR, R7QJS3_CHOCR, R7QKQ8_CHOCR, R7QPA8_CHOCR, R7QQX4_CHOCR, R7QRE3_CHOCR, R7QRF8_CHOCR
Transcription elongation factor complex: R7Q0U1_CHOCR, R7QA03_CHOCR, R7QG91_CHOCR, R7QKQ8_CHOCR, R7QRF8_CHOCR
RNA polymerase II, core complex, and NusG-like, N-terminal: R7Q1N9_CHOCR, R7Q4H1_CHOCR, R7QB84_CHOCR, R7QDA7_CHOCR, R7QPA8_CHOCR
Mixed, incl. Amidase, and Fringe-like: R7Q5S7_CHOCR, R7Q718_CHOCR, R7QDD2_CHOCR, R7QN54_CHOCR, R7QSG8_CHOCR
Mixed, incl. Apoptotic protease-activating factors, helical domain, and Myb domain, plants: secA, R7Q4N1_CHOCR, R7Q4W5_CHOCR, R7Q543_CHOCR, R7Q5I3_CHOCR, R7Q5N9_CHOCR, R7Q5X6_CHOCR, R7Q662_CHOCR, R7Q6G0_CHOCR, R7Q6J8_CHOCR, R7Q6M5_CHOCR, R7Q795_CHOCR, R7Q7M3_CHOCR, R7Q9E7_CHOCR, R7QA43_CHOCR, R7QB82_CHOCR, R7QBK5_CHOCR, R7QBL0_CHOCR, R7QDE3_CHOCR, R7QDF6_CHOCR, R7QDV4_CHOCR, R7QDX7_CHOCR, R7QEA4_CHOCR, R7QEQ0_CHOCR, R7QFG7_CHOCR, R7QGK0_CHOCR, R7QGM6_CHOCR, R7QGQ8_CHOCR, R7QGW9_CHOCR, R7QH86_CHOCR, R7QHA0_CHOCR, R7QIX0_CHOCR, R7QIZ4_CHOCR, R7QJ98_CHOCR, R7QJD7_CHOCR, R7QK50_CHOCR, R7QKC3_CHOCR, R7QLW1_CHOCR, R7QM55_CHOCR, R7QMA0_CHOCR, R7QME9_CHOCR, R7QMH1_CHOCR, R7QNT7_CHOCR, R7QP30_CHOCR, R7QPB1_CHOCR, R7QPL6_CHOCR, R7QQ31_CHOCR, R7QQA0_CHOCR, R7QQL0_CHOCR, R7QRI5_CHOCR, R7QRJ6_CHOCR, R7QRY3_CHOCR, S0F2U5_CHOCR
Mixed, incl. Apoptotic protease-activating factors, helical domain, and Myb domain, plants: secA, R7Q4W5_CHOCR, R7Q543_CHOCR, R7Q5I3_CHOCR, R7Q5N9_CHOCR, R7Q5X6_CHOCR, R7Q662_CHOCR, R7Q6G0_CHOCR, R7Q6M5_CHOCR, R7Q795_CHOCR, R7Q9E7_CHOCR, R7QA43_CHOCR, R7QB82_CHOCR, R7QBK5_CHOCR, R7QBL0_CHOCR, R7QDE3_CHOCR, R7QDV4_CHOCR, R7QEA4_CHOCR, R7QEQ0_CHOCR, R7QFG7_CHOCR, R7QGM6_CHOCR, R7QGQ8_CHOCR, R7QGW9_CHOCR, R7QH86_CHOCR, R7QIX0_CHOCR, R7QIZ4_CHOCR, R7QJ98_CHOCR, R7QJD7_CHOCR, R7QK50_CHOCR, R7QLW1_CHOCR, R7QM55_CHOCR, R7QME9_CHOCR, R7QMH1_CHOCR, R7QNT7_CHOCR, R7QP30_CHOCR, R7QPB1_CHOCR, R7QPL6_CHOCR, R7QQA0_CHOCR, R7QQL0_CHOCR, R7QRI5_CHOCR, R7QRJ6_CHOCR, R7QRY3_CHOCR, S0F2U5_CHOCR
Mixed, incl. Apoptotic protease-activating factors, helical domain, and Myb domain, plants: secA, R7Q4W5_CHOCR, R7Q5I3_CHOCR, R7Q5N9_CHOCR, R7Q5X6_CHOCR, R7Q6G0_CHOCR, R7Q9E7_CHOCR, R7QA43_CHOCR, R7QDE3_CHOCR, R7QDV4_CHOCR, R7QEA4_CHOCR, R7QEQ0_CHOCR, R7QFG7_CHOCR, R7QGM6_CHOCR, R7QGQ8_CHOCR, R7QGW9_CHOCR, R7QH86_CHOCR, R7QIX0_CHOCR, R7QIZ4_CHOCR, R7QJD7_CHOCR, R7QLW1_CHOCR, R7QM55_CHOCR, R7QME9_CHOCR, R7QMH1_CHOCR, R7QP30_CHOCR, R7QPB1_CHOCR, R7QPL6_CHOCR, R7QQL0_CHOCR, R7QRI5_CHOCR
Apoptotic protease-activating factors, helical domain, and SMN complex: secA, R7Q4W5_CHOCR, R7Q5I3_CHOCR, R7Q5N9_CHOCR, R7Q9E7_CHOCR, R7QA43_CHOCR, R7QDE3_CHOCR, R7QDV4_CHOCR, R7QEA4_CHOCR, R7QEQ0_CHOCR, R7QFG7_CHOCR, R7QGM6_CHOCR, R7QGQ8_CHOCR, R7QGW9_CHOCR, R7QIZ4_CHOCR, R7QJD7_CHOCR, R7QLW1_CHOCR, R7QME9_CHOCR, R7QMH1_CHOCR, R7QPB1_CHOCR, R7QPL6_CHOCR, R7QQL0_CHOCR, R7QRI5_CHOCR
Apoptotic protease-activating factors, helical domain: secA, R7Q4W5_CHOCR, R7Q5I3_CHOCR, R7Q5N9_CHOCR, R7QDE3_CHOCR, R7QEQ0_CHOCR, R7QFG7_CHOCR, R7QGM6_CHOCR, R7QGQ8_CHOCR, R7QGW9_CHOCR, R7QJD7_CHOCR, R7QLW1_CHOCR, R7QME9_CHOCR, R7QPL6_CHOCR, R7QQL0_CHOCR
Mixed, incl. Pyrrolo-quinoline quinone repeat, and Disease resistance protein, RPW8-like: R7Q4W5_CHOCR, R7Q5I3_CHOCR, R7QDE3_CHOCR, R7QEQ0_CHOCR, R7QFG7_CHOCR, R7QGQ8_CHOCR, R7QJD7_CHOCR, R7QLW1_CHOCR, R7QME9_CHOCR, R7QQL0_CHOCR
Pyrrolo-quinoline quinone repeat, and Cytochrome c: R7QDE3_CHOCR, R7QEQ0_CHOCR, R7QGQ8_CHOCR, R7QJD7_CHOCR, R7QQL0_CHOCR
G-protein beta WD-40 repeat, and SMN complex: R7Q543_CHOCR, R7Q6M5_CHOCR, R7Q795_CHOCR, R7QB82_CHOCR, R7QBL0_CHOCR, R7QJ98_CHOCR, R7QK50_CHOCR, R7QNT7_CHOCR, R7QQA0_CHOCR, R7QRJ6_CHOCR, R7QRY3_CHOCR, S0F2U5_CHOCR
Mixed, incl. PRP4-like superfamily, and MAP2K and MAPK activation: R7QJ98_CHOCR, R7QK50_CHOCR, R7QNT7_CHOCR, R7QQA0_CHOCR, R7QRJ6_CHOCR
TIR domain, and WD40-repeat-containing domain superfamily: R7Q543_CHOCR, R7Q6M5_CHOCR, R7Q795_CHOCR, R7QBL0_CHOCR, R7QRY3_CHOCR, S0F2U5_CHOCR
Mixed, incl. Organellar small ribosomal subunit, and Ribosomal protein L5: rps12, rps11, rps14, rps2, rpl5, rps7, rps17, R7Q7R1_CHOCR, R7Q7S1_CHOCR, R7QP79_CHOCR, R7QRC1_CHOCR
ANK repeat: R7Q7M3_CHOCR, R7QHA0_CHOCR, R7QKC3_CHOCR, R7QMA0_CHOCR, R7QQ31_CHOCR
Mixed, incl. Lysine-acetylated histone binding, and CAF-1 complex: R7Q4K3_CHOCR, R7Q8I1_CHOCR, R7QA88_CHOCR, R7QB03_CHOCR, R7QC78_CHOCR, R7QGJ0_CHOCR, R7QH42_CHOCR, R7QHB1_CHOCR, R7QJY6_CHOCR, R7QLJ0_CHOCR, R7QNT2_CHOCR, R7QNZ4_CHOCR, R7QS71_CHOCR, R7QU17_CHOCR
Mixed, incl. CAF-1 complex, and DNA replication-dependent chromatin assembly: R7Q4K3_CHOCR, R7Q8I1_CHOCR, R7QH42_CHOCR, R7QHB1_CHOCR, R7QJY6_CHOCR, R7QNZ4_CHOCR
Mixed, incl. Ribosomal protein S2, and Ribosomal protein S17: rps12, rps14, rps2, rps7, rps17, R7Q7S1_CHOCR
Lysine-acetylated histone binding, and Cupin-like domain 8: R7QA88_CHOCR, R7QB03_CHOCR, R7QGJ0_CHOCR, R7QNT2_CHOCR, R7QS71_CHOCR
